# Riboflavin metabolism - Sphingomicrobium maritimum
KEGG pathway smat00740
Organism: Sphingomicrobium maritimum (Prokaryotes > Bacteria > Alphaproteobacteria > Sphingomicrobium)
The steps and any description are KEGG's general ones. This genome's genes are matched to them by orthology.
Only part of this genome's gene assignments is listed here.
Class: Metabolism > Metabolism of cofactors and vitamins

Reactions:
GTP => 2,5-Diamino-6-(5-phospho-D-ribosylamino)pyrimidin-4(3H)-one. GTP + 4 H2O <=> Formate + 2,5-Diamino-6-(5-phospho-D-ribosylamino)pyrimidin-4(3H)-one + 2 Orthophosphate (R00425, EC 3.5.4.25). Catalysed by GTP cyclohydrolase II: ribA (WJT74_10815); 3,4-dihydroxy 2-butanone 4-phosphate synthase / GTP cyclohydrolase II: ribB (WJT74_10550).
2,5-Diamino-6-(5-phospho-D-ribosylamino)pyrimidin-4(3H)-one => 5-Amino-6-(5'-phosphoribosylamino)uracil. 2,5-Diamino-6-(5-phospho-D-ribosylamino)pyrimidin-4(3H)-one + H2O <=> 5-Amino-6-(5'-phosphoribosylamino)uracil + Ammonia (R03459, EC 3.5.4.26). Catalysed by diaminohydroxyphosphoribosylaminopyrimidine deaminase / 5-amino-6-(5-phosphoribosylamino)uracil reductase: ribD (WJT74_10560).
5-Amino-6-(5'-phosphoribosylamino)uracil => 5-Amino-6-(5'-phospho-D-ribitylamino)uracil. 5-Amino-6-(5'-phospho-D-ribitylamino)uracil + NADP+ <=> 5-Amino-6-(5'-phosphoribosylamino)uracil + NADPH + H+ (R03458, EC 1.1.1.193). Catalysed by diaminohydroxyphosphoribosylaminopyrimidine deaminase / 5-amino-6-(5-phosphoribosylamino)uracil reductase: ribD.
D-Ribulose 5-phosphate => L-3,4-Dihydroxybutan-2-one 4-phosphate. D-Ribulose 5-phosphate <=> L-3,4-Dihydroxybutan-2-one 4-phosphate + Formate (R07281, EC 4.1.99.12). Catalysed by 3,4-dihydroxy 2-butanone 4-phosphate synthase / GTP cyclohydrolase II: ribB.
5-Amino-6-(1-D-ribitylamino)uracil + L-3,4-Dihydroxybutan-2-one 4-phosphate => 6,7-Dimethyl-8-(D-ribityl)lumazine. 5-Amino-6-(1-D-ribitylamino)uracil + L-3,4-Dihydroxybutan-2-one 4-phosphate <=> 6,7-Dimethyl-8-(D-ribityl)lumazine + 2 H2O + Orthophosphate (R04457, EC 2.5.1.78). Catalysed by 6,7-dimethyl-8-ribityllumazine synthase: ribH (WJT74_10545).
